Glycerol degradation via glycerol kinase pathway in Chelonobacter oris

Class: Polyol metabolism. Proteins placed by automatic annotation (unreviewed entries).

Sub-pathway: sn-glycerol 3-phosphate from glycerol
Step 1 of 1: glycerol kinase (EC 2.7.1.30). Genes: glpK (OA57_02720, A0A0A3AVV0)
  glycerol + ATP = sn-glycerol 3-phosphate + ADP + H(+) [RHEA:21644]

Sub-pathway: glycerone phosphate from sn-glycerol 3-phosphate (anaerobic route)
Step 1 of 1: glycerol-3-phosphate dehydrogenase (EC 1.1.5.3). Genes: glpB (OA57_00305, A0A0A3AQ53), OA57_00310 (A0A0A3BDC4)
  a quinone + sn-glycerol 3-phosphate = dihydroxyacetone phosphate + a quinol [RHEA:18977]
